L-nicotianamine biosynthesis

Organism: Zea mays NC350
Source: MaizeGDB_E2P2_NC350 E2P2 pathway table (computationally predicted pathway/genome database)

Identifier: PWY-5957
Synonyms: NA biosynthesis
Pathway class: Secondary Metabolite Biosynthesis
Evidence in the reference record: experimental
References: PMID 14690510

Summary (from the reference record of this pathway):
L-nicotianamine (NA) is ubiquitous throughout the plant kingdom acting as general chelator and is implicated in the maintenance of Fe homeostasis. Several studies have shown that L-nicotianamine is involved in long distance transport of metal ions and is directly associated with the regulation of metal transfer within cells [PMID 12782722]. L-nicotianamine is present in all plant organs but is never secreted out. Thus, NA has a physiological role in iron-trafficking internally [PMID 10069850]. Studies with transgenic Nicotiana tabacum plants have shown that L-nicotianamine affects flower morphogenesis at very low concentrations, normal flower development requires higher NA concentrations. L-nicotianamine and iron are required for normal flower development [PMID 12782722].

Steps:
1. S-adenosyl-L-methionine => 3 H+ + L-nicotianamine + 3 S-methyl-5'-thioadenosine (EC 2.5.1.43; 2.5.1.43-RXN)
   enzyme: nicotianamine synthase, encoded by Zm00036ab015040, Zm00036ab015060, Zm00036ab054730, Zm00036ab223780, Zm00036ab341500, Zm00036ab406700, Zm00036ab406720, Zm00036ab406800, Zm00036ab406830, Zm00036ab406850, Zm00036ab406880, Zm00036ab406970

Genes (12): Zm00036ab015040, Zm00036ab015060, Zm00036ab054730, Zm00036ab223780, Zm00036ab341500, Zm00036ab406700, Zm00036ab406720, Zm00036ab406800, Zm00036ab406830, Zm00036ab406850, Zm00036ab406880, Zm00036ab406970
